Aminosugar metabolism in Collinsella aerofaciens ERR1022300
Subsystem of AGORA2 Collinsella aerofaciens ERR1022300, a genome-scale metabolic model of Collinsella aerofaciens ERR1022300, version 2.01. It holds 14 reactions and 13 genes.

- N-acetyl-D-glucosamine + ATP => N-acetyl-D-glucosamine 6-phosphate(2-) + ADP + H+ in the cytosol. N-Acetylglucosamine Kinase (EC 2.7.1.59), no gene assigned. Rhea 17420; KEGG R01201; MetaNetX MNXR95249.
- N-acetyl-D-glucosamine 6-phosphate(2-) + H2O => Acetate + D-Glucosamine 6-phosphate in the cytosol. N-Acetylglucosamine-6-Phosphate Deacetylase (EC 3.5.1.25), encoded by ERR1022300.contigs.RAST.CDS.140. Rhea 22939; KEGG R02059; MetaNetX MNXR95528.
- D-Glucosamine 6-phosphate + H2O => D-Fructose 6-phosphate + Ammonium in the cytosol. Glucosamine-6-Phosphate Deaminase (EC 3.5.99.6), encoded by ERR1022300.contigs.RAST.CDS.1410. Rhea 12175; KEGG R00765; MetaNetX MNXR99905.
- D-Fructose 6-phosphate + L-glutamine => D-Glucosamine 6-phosphate + L-glutamate in the cytosol. Glutamine-Fructose-6-Phosphate Transaminase (EC 2.6.1.16), encoded by ERR1022300.contigs.RAST.CDS.1811 or ERR1022300.contigs.RAST.CDS.1786 or ERR1022300.contigs.RAST.CDS.33 or ERR1022300.contigs.RAST.CDS.24 or ERR1022300.contigs.RAST.CDS.1552. MetaNetX MNXR100107.
- N-acetyl-D-mannosamine 6-phosphate(2-) <=> N-acetyl-D-glucosamine 6-phosphate(2-) in the cytosol. N-acetylmannosamine 6-phosphate epimerase (EC 5.1.3.9), encoded by ERR1022300.contigs.RAST.CDS.278. MetaNetX MNXR81674.
- N-acetylneuraminate => N-acetyl-D-mannosamine + Pyruvate in the cytosol. N-Acetylneuraminate lyase (EC 4.1.3.3), no gene assigned. Rhea 23299; KEGG R01811; MetaNetX MNXR95296.
- N-acetyl-D-mannosamine + ATP => N-acetyl-D-mannosamine 6-phosphate(2-) + ADP + H+ in the cytosol. N-Acetyl-D-Mannosamine Kinase (EC 2.7.1.60), encoded by ERR1022300.contigs.RAST.CDS.277. Rhea 25256; KEGG R02705; MetaNetX MNXR95805.
- ATP + D-Glucosamine => ADP + D-Glucosamine 6-phosphate + H+ in the cytosol. Hexokinase (D-Glucosamine:ATP) (EC 2.7.1.1, 2.7.1.8), no gene assigned. Rhea 10951; KEGG R01961; MetaNetX MNXR100613.
- N-Acetyl-D-glucosamine 1-phosphate + H+ + UTP => Diphosphate + UDP-N-acetyl-alpha-D-glucosamine(2-) in the cytosol. UDP-N-Acetylglucosamine Diphosphorylase (EC 2.7.7.23), encoded by ERR1022300.contigs.RAST.CDS.849 and ERR1022300.contigs.RAST.CDS.849. MetaNetX MNXR105033.
- UDP-N-acetyl-alpha-D-glucosamine(2-) <=> UDP-N-acetyl-D-mannosamine in the cytosol. UDP-N-acetylglucosamine 2-epimerase (EC 5.1.3.14), no gene assigned. MetaNetX MNXR55976.
- UDP-N-acetyl-D-mannosamine + Undecaprenyl diphospho N-acetyl-glucosamine <=> N-Acetyl-beta-D-mannosaminyl-1,4-N-acetyl-D- glucosaminyldiphosphoundecaprenol + H+ + UDP in the cytosol. beta-1,4-N-acetylmannosaminyltransferase (EC 2.4.1.187), no gene assigned. MetaNetX MNXR71097.
- UDP-N-acetyl-alpha-D-glucosamine(2-) <=> UDP-N-acetyl-D-galactosamine(2-) in the cytosol. UDP-N-Acetylglucosamine 4-Epimerase (EC 5.1.3.7), encoded by ERR1022300.contigs.RAST.CDS.100. MetaNetX MNXR55978.
- Phosphoenolpyruvate + UDP-N-acetyl-alpha-D-glucosamine(2-) <=> phosphate + UDP-N-acetyl-3-O-(1-carboxyvinyl)-D-glucosamine in the cytosol. UDP-N-acetylglucosamine 1-carboxyvinyltransferase (EC 2.5.1.7), encoded by ERR1022300.contigs.RAST.CDS.1881. MetaNetX MNXR55980.
- UDP-D-galactose(2-) => UDP-D-galacto-1,4-furanose in the cytosol. UDPgalactopyranose mutase (EC 5.4.99.9), encoded by ERR1022300.contigs.RAST.CDS.1248. MetaNetX MNXR55999.